L-histidine degradation into L-glutamate in Staphylococcus massiliensis S46

Class: Amino-acid degradation. Proteins placed by automatic annotation (unreviewed entries).

Sub-pathway: N-formimidoyl-L-glutamate from L-histidine
Step 1 of 3: histidine ammonia-lyase (EC 4.3.1.3). Genes: hutH (C273_05602, K9AQ51)
  L-histidine = trans-urocanate + NH4(+) [RHEA:21232]
Step 2 of 3: urocanate hydratase (EC 4.2.1.49). Genes: hutU (C273_04355, K9ASH3)
  4-imidazolone-5-propanoate = trans-urocanate + H2O [RHEA:13101]
Step 3 of 3: imidazolonepropionase (EC 3.5.2.7). Genes: hutI (C273_04350, K9B5G8)
  4-imidazolone-5-propanoate + H2O = N-formimidoyl-L-glutamate [RHEA:23660]

Sub-pathway: L-glutamate from N-formimidoyl-L-glutamate (hydrolase route)
Step 1 of 1: formimidoylglutamase (EC 3.5.3.8). Genes: hutG (C273_04370, K9ANX6)
  N-formimidoyl-L-glutamate + H2O = formamide + L-glutamate [RHEA:22492]
